Flp/Tad pili in Thermanaerosceptrum fracticalcis DRI-13

Genome GCF_000746025.2 (Clostridia); 8 of 12 orthologous groups present.

- CpaA, Flp/Tad pilus assembly peptidase CpaA/TadV (COG4960): BR63_RS03125 (WP_034426022.1, 176 aa), BR63_RS11805 (WP_161781852.1, 172 aa)
- CpaB, Flp/Tad pilus assembly protein CpaB/RcpC (COG3745): BR63_RS03025 (WP_034426098.1, 230 aa), BR63_RS03130 (WP_034426021.1, 223 aa), BR63_RS11790 (WP_034420365.1, 237 aa), BR63_RS13655 (WP_034425884.1, 236 aa), BR63_RS16495 (WP_034420958.1, 272 aa)
- CpaE, Flp/Tad pilus assembly ATPase CpaE/TadZ, contains N-terminal REC/TadZ_N domain (COG4963): BR63_RS11785 (WP_034420364.1, 400 aa)
- CpaF, Flp/Tad pilus assembly ATPase CpaF/TadA (COG4962): BR63_RS03045 (WP_051966316.1, 440 aa), BR63_RS03140 (WP_034426020.1, 463 aa), BR63_RS11780 (WP_034420363.1, 454 aa), BR63_RS13665 (WP_034425880.1, 467 aa), BR63_RS16505 (WP_243270130.1, 487 aa)
- Flp, Flp/Tad pilus pilin protein Flp (COG3847): BR63_RS11810 (WP_034420368.1, 63 aa)
- TadB, Flp/Tad pilus assembly platform protein TadB (COG4965): BR63_RS03050 (WP_034426039.1, 299 aa), BR63_RS03060 (WP_153802204.1, 289 aa), BR63_RS03145 (WP_034426017.1, 301 aa), BR63_RS11775 (WP_034420362.1, 321 aa), BR63_RS16510 (WP_034420961.1, 309 aa)
- TadC, Flp/Tad pilus assembly platform protein TadC (COG2064): BR63_RS11760 (WP_034420359.1, 309 aa), BR63_RS16515 (WP_034420962.1, 290 aa)
- TadE, Flp/Tad pilus assembly protein TadE/TadG (TadG includes C-terminal von Willebrand factor A (vWFA) domain) (COG4961): BR63_RS03110 (WP_187142818.1, 118 aa), BR63_RS03115 (WP_187142819.1, 139 aa)
Not found in this genome: CpaC (COG4964), RcpB (COG6008), TadD (COG5010), TadF (COG6007)
